Organism: Flavobacterium psychrolimnae. Proteins placed by automatic annotation (unreviewed entries).

Sub-pathway: L-glutamate from L-proline
Step 2 of 2: L-glutamate gamma-semialdehyde dehydrogenase (EC 1.2.1.88). Genes: pruA (DR980_07775, A0A366B2G2)
  L-glutamate 5-semialdehyde + NAD(+) + H2O = L-glutamate + NADH + 2 H(+) [RHEA:30235]

Pathway: L-proline degradation into L-glutamate (amino-acid degradation) in Flavobacterium psychrolimnae.
